A KEGG organism pathway
Organism: Pseudoblastomonas marina (Prokaryotes > Bacteria > Alphaproteobacteria > Pseudoblastomonas)
Genes are placed on KEGG's reference pathway by orthology. The organism may not use every step.

Reaction sequence 1 (genes listed for only part of it):
1. 5-Phospho-alpha-D-ribose 1-diphosphate <=> 1-(5-Phospho-D-ribosyl)-ATP. 1-(5-Phospho-D-ribosyl)-ATP + Diphosphate <=> ATP + 5-Phospho-alpha-D-ribose 1-diphosphate (R01071, EC 2.4.2.17). Catalysed by ATP phosphoribosyltransferase: hisG (T8S45_09875).
2. 1-(5-Phospho-D-ribosyl)-ATP => Phosphoribosyl-AMP. 1-(5-Phospho-D-ribosyl)-ATP + H2O <=> Phosphoribosyl-AMP + Diphosphate (R04035, EC 3.6.1.31). Catalysed by phosphoribosyl-AMP cyclohydrolase / phosphoribosyl-ATP pyrophosphohydrolase: hisIE (T8S45_09845).
3. Phosphoribosyl-AMP => 5-(5-Phospho-D-ribosylaminoformimino)-1-(5-phosphoribosyl)-imidazole-4-carboxamide. Phosphoribosyl-AMP + H2O <=> 5-(5-Phospho-D-ribosylaminoformimino)-1-(5-phosphoribosyl)-imidazole-4-carboxamide (R04037, EC 3.5.4.19). Catalysed by phosphoribosyl-AMP cyclohydrolase / phosphoribosyl-ATP pyrophosphohydrolase: hisIE.
4. 5-(5-Phospho-D-ribosylaminoformimino)-1-(5-phosphoribosyl)-imidazole-4-carboxamide <=> N-(5'-Phospho-D-1'-ribulosylformimino)-5-amino-1-(5''-phospho-D-ribosyl)-4-imidazolecarboxamide (R04640, EC 5.3.1.16). Catalysed by phosphoribosylformimino-5-aminoimidazole carboxamide ribotide isomerase: T8S45_09855.
5. N-(5'-Phospho-D-1'-ribulosylformimino)-5-amino-1-(5''-phospho-D-ribosyl)-4-imidazolecarboxamide => D-erythro-1-(Imidazol-4-yl)glycerol 3-phosphate. N-(5'-Phospho-D-1'-ribulosylformimino)-5-amino-1-(5''-phospho-D-ribosyl)-4-imidazolecarboxamide + L-Glutamine <=> D-erythro-1-(Imidazol-4-yl)glycerol 3-phosphate + 1-(5'-Phosphoribosyl)-5-amino-4-imidazolecarboxamide + L-Glutamate (R04558, EC 4.3.2.10). Catalysed by imidazole glycerol-phosphate synthase subunit HisF: hisF (T8S45_09850), T8S45_11430; imidazole glycerol-phosphate synthase subunit HisH: hisH (T8S45_09860), hisH (T8S45_11425).
6. D-erythro-1-(Imidazol-4-yl)glycerol 3-phosphate => 3-(Imidazol-4-yl)-2-oxopropyl phosphate. D-erythro-1-(Imidazol-4-yl)glycerol 3-phosphate <=> 3-(Imidazol-4-yl)-2-oxopropyl phosphate + H2O (R03457, EC 4.2.1.19). Catalysed by imidazoleglycerol-phosphate dehydratase / histidinol-phosphatase: hisC (T8S45_09865).
7. 3-(Imidazol-4-yl)-2-oxopropyl phosphate <=> L-Histidinol phosphate. Reaction R03243. No gene is listed for this step.
8. L-Histidinol phosphate => L-Histidinol. L-Histidinol phosphate + H2O <=> L-Histidinol + Orthophosphate (R03013, EC 3.1.3.15). Catalysed by imidazoleglycerol-phosphate dehydratase / histidinol-phosphatase: hisC; histidinol-phosphatase: T8S45_11025.
9. L-Histidinol => L-Histidinal. L-Histidinol + NAD+ <=> L-Histidinal + NADH + H+ (R03012, EC 1.1.1.23). Catalysed by histidinol dehydrogenase: hisD (T8S45_09870).
10. L-Histidinal => L-Histidine. L-Histidinal + H2O + NAD+ <=> L-Histidine + NADH + H+ (R01163, EC 1.1.1.23). Catalysed by histidinol dehydrogenase: hisD.

Further reactions:
- L-Glutamate + L-Cysteine => gamma-L-Glutamyl-L-cysteine. ATP + L-Glutamate + L-Cysteine <=> ADP + Orthophosphate + gamma-L-Glutamyl-L-cysteine (R00894, EC 6.3.2.2). Catalysed by glutamate---cysteine ligase: T8S45_01610.
- L-Histidine => Hercynine. L-Histidine + 3 S-Adenosyl-L-methionine + H+ <=> Hercynine + 3 S-Adenosyl-L-homocysteine (R01169, EC 2.1.1.44). Catalysed by L-histidine Nalpha-methyltransferase: egtD (T8S45_07510).

The pathway described above: Histidine metabolism - Pseudoblastomonas marina
KEGG pathway bmaa00340
Class: Metabolism > Amino acid metabolism
